Organism: Mus musculus (translated from human by orthology)
Evidence: text mining, prediction, high-throughput screens or automatic expansion of pathway diagrams; not curated as such by hand

Text-mined or predicted regulation:
1. Transcription factors without a cited paper, each regulates transcription of [this gene product]: Ctcf, Egr1, Esr1, Ets1, Fos, Foxa1, Gata3, Hnf4a, Spi1, Stat1, Tfap2c, Tp53 [PAZAR, DoRothEA confidence D]; Elf5 [ReMap, DoRothEA confidence D]; Gabpa [ENCODE-proximal]; Rfx5 [HOCOMOCO, ReMap, DoRothEA confidence C]

Target: Gstcd
Identifier: Q5RL51
Protein name: Glutathione S-transferase C-terminal domain-containing protein